Thiamine diphosphate biosynthesis in Segatella baroniae B14

Class: Cofactor biosynthesis. Proteins placed by automatic annotation (unreviewed entries).

Sub-pathway: thiamine phosphate from 4-amino-2-methyl-5-diphosphomethylpyrimidine and 4-methyl-5-(2-phosphoethyl)-thiazole
Step 1 of 1: thiamine phosphate synthase (EC 2.5.1.3). Genes: thiE (PBR_1558, D8DTX2)
  2-[(2R,5Z)-2-carboxy-4-methylthiazol-5(2H)-ylidene]ethyl phosphate + 4-amino-2-methyl-5-(diphosphooxymethyl)pyrimidine + 2 H(+) = thiamine phosphate + CO2 + diphosphate [RHEA:47844]
  4-methyl-5-(2-phosphooxyethyl)-thiazole + 4-amino-2-methyl-5-(diphosphooxymethyl)pyrimidine + H(+) = thiamine phosphate + diphosphate [RHEA:22328]
  2-(2-carboxy-4-methylthiazol-5-yl)ethyl phosphate + 4-amino-2-methyl-5-(diphosphooxymethyl)pyrimidine + 2 H(+) = thiamine phosphate + CO2 + diphosphate [RHEA:47848]

Sub-pathway: thiamine diphosphate from thiamine phosphate
Step 1 of 1: thiamine-phosphate kinase (EC 2.7.4.16). Genes: thiL (PBR_0311, D8E085)
  thiamine phosphate + ATP = thiamine diphosphate + ADP [RHEA:15913]

Not placed at a step:
Member: phosphomethylpyrimidine synthase (EC 4.1.99.17). Genes: thiC (PBR_1560, D8DTX4)
  5-amino-1-(5-phospho-beta-D-ribosyl)imidazole + S-adenosyl-L-methionine = 4-amino-2-methyl-5-(phosphooxymethyl)pyrimidine + CO + 5'-deoxyadenosine + formate + L-methionine + 3 H(+) [RHEA:24840]
Member: thiazole synthase (EC 2.8.1.10). Genes: thiG (PBR_1559, D8DTX3)
  [ThiS sulfur-carrier protein]-C-terminal-Gly-aminoethanethioate + 2-iminoacetate + 1-deoxy-D-xylulose 5-phosphate = [ThiS sulfur-carrier protein]-C-terminal Gly-Gly + 2-[(2R,5Z)-2-carboxy-4-methylthiazol-5(2H)-ylidene]ethyl phosphate + 2 H2O + H(+) [RHEA:26297]
